Organism: Homo sapiens

Components:
- RFTN1 (Raftlin, UniProt Q14699)
- ATG2A (Autophagy-related protein 2 homolog A, UniProt Q2TAZ0)
- UBTD1 (Ubiquitin domain-containing protein 1, UniProt Q9HAC8)
- WDR45 (WD repeat domain phosphoinositide-interacting protein 4, UniProt Q9Y484)

hu.MAP: huMAP3_00357.1
Evidence: machine learning method evidence used in automatic assertion (ECO:0008004)

Complex: Predicted complex ATG2A-RFTN1-UBTD1-WDR45
Complex Portal accession: CPX-12772